Gemmobacter-aquarius (paromita98/RECONSTRUCTION-OF-GENOME-SCALE-METABOLIC-MODEL): glycolysis II (from fructose 6-phosphate)
Organism: Paragemmobacter aquarius
39 reactions and 10 genes.

1. 2-phospho-D-glycerate hydro-lyase (phosphoenolpyruvate-forming), EC 4.2.1.11
   2-Phospho-D-glycerate ⇌ H2O + Phosphoenolpyruvate  (cytosol)
   Genes: NZ_CP028918_1_2236791_2238062

2. ATP:pyruvate 2-O-phosphotransferase, EC 2.7.1.40
   H+ + ADP + Phosphoenolpyruvate → Pyruvate + ATP  (cytosol)
   Genes: NZ_CP028918_1_3354688_3356082

3. ATP:pyruvate,water phosphotransferase, EC 2.7.9.2
   H2O + Pyruvate + ATP → Phosphate + 3 H+ + AMP + Phosphoenolpyruvate  (cytosol)

4. GTP:pyruvate 2-O-phosphotransferase, EC 2.7.1.40
   H+ + Phosphoenolpyruvate + GDP → Pyruvate + GTP  (cytosol)
   Genes: NZ_CP028918_1_3354688_3356082

5. CTP:pyruvate 2-O-phosphotransferase, EC 2.7.1.40
   H+ + Phosphoenolpyruvate + CDP → Pyruvate + CTP  (cytosol)
   Genes: NZ_CP028918_1_3354688_3356082

6. CTP:D-fructose-6-phosphate 1-phosphotransferase, EC 2.7.1.11
   CTP + D-fructose-6-phosphate → H+ + CDP + D-fructose-1,6-bisphosphate  (cytosol)

7. D-Fructose-1,6-bisphosphate 1-phosphohydrolase, EC 3.1.3.11
   H2O + D-fructose-1,6-bisphosphate → Phosphate + D-fructose-6-phosphate  (cytosol)
   Genes: NZ_CP028918_1_854404_855321

8. ATP:D-fructose-6-phosphate 1-phosphotransferase, EC 2.7.1.11
   ATP + D-fructose-6-phosphate → H+ + ADP + D-fructose-1,6-bisphosphate  (cytosol)

9. D-fructose-1,6-bisphosphate D-glyceraldehyde-3-phosphate-lyase (glycerone-phosphate-forming), EC 4.1.2.13, 4.1.2.7
   D-fructose-1,6-bisphosphate ⇌ Glycerone-phosphate + Glyceraldehyde3-phosphate  (cytosol)

10. D-glyceraldehyde-3-phosphate aldose-ketose-isomerase, EC 5.3.1.1
   Glyceraldehyde3-phosphate ⇌ Glycerone-phosphate  (cytosol)
   Genes: NZ_CP028918_1_1988182_1988919

11. Sedoheptulose 1,7-bisphosphate D-glyceraldehyde-3-phosphate-lyase, EC 4.1.2.13, 4.1.2.7
   Sedoheptulose 1,7-bisphosphate ⇌ Glycerone-phosphate + D-Erythrose4-phosphate  (cytosol)

12. D-Fructose 1-phosphate D-glyceraldehyde-3-phosphate-lyase, EC 4.1.2.13, 4.1.2.7
   D-fructose-1-phosphate ⇌ Glycerone-phosphate + D-Glyceraldehyde  (cytosol)

13. beta-D-fructose-1,6-bisphosphate D-glyceraldehyde-3-phosphate-lyase (glycerone-phosphate-forming), EC 4.1.2.13, 4.1.2.7
   1,6-di-O-phosphonato-beta-D-fructofuranose ⇌ Glycerone-phosphate + Glyceraldehyde3-phosphate  (cytosol)

14. D-Glyceraldehyde-3-phosphate:NAD+ oxidoreductase(phosphorylating), EC 1.2.1.12
   Phosphate + NAD + Glyceraldehyde3-phosphate ⇌ H+ + NADH + 1,3-Bisphospho-D-glycerate  (cytosol)
   Genes: NZ_CP028918_1_1634859_1633861 or NZ_CP028918_1_1636116_1635121 or NZ_CP028918_1_191652_190681 or NZ_CP028918_1_2988069_2987092

15. ATP:3-phospho-D-glycerate 1-phosphotransferase, EC 2.7.2.3
   ATP + 3-Phosphoglycerate ⇌ ADP + 1,3-Bisphospho-D-glycerate  (cytosol)
   Genes: NZ_CP028918_1_2244427_2245563

16. UTP:D-fructose-6-phosphate 1-phosphotransferase, EC 2.7.1.11
   UTP + D-fructose-6-phosphate → H+ + UDP + D-fructose-1,6-bisphosphate  (cytosol)

17. ITP:D-fructose-6-phosphate 1-phosphotransferase, EC 2.7.1.11
   ITP + D-fructose-6-phosphate → H+ + IDP + D-fructose-1,6-bisphosphate  (cytosol)

18. ITP:pyruvate 2-O-phosphotransferase, EC 2.7.1.40
   H+ + Phosphoenolpyruvate + IDP → Pyruvate + ITP  (cytosol)
   Genes: NZ_CP028918_1_3354688_3356082

19. ITP:Sedoheptulose 7-phosphate 1-phosphotransferase, EC 2.7.1.11
   ITP + Sedoheptulose7-phosphate → H+ + IDP + Sedoheptulose 1,7-bisphosphate  (cytosol)

20. ITP:D-Tagatose 6-phosphate 1-phosphotransferase, EC 2.7.1.11
   ITP + D-Tagatose 6-phosphate → H+ + IDP + D-Tagatose 1,6-biphosphate  (cytosol)

21. ITP:D-fructose-6-phosphate 1-phosphotransferase, EC 2.7.1.11
   ITP + 6-O-phosphonato-beta-D-fructofuranose → H+ + IDP + 1,6-di-O-phosphonato-beta-D-fructofuranose  (cytosol)

22. beta-D-Fructose 1,6-bisphosphate 1-phosphohydrolase, EC 3.1.3.11
   H2O + 1,6-di-O-phosphonato-beta-D-fructofuranose → Phosphate + 6-O-phosphonato-beta-D-fructofuranose  (cytosol)
   Genes: NZ_CP028918_1_854404_855321

23. CTP:D-fructose-6-phosphate 1-phosphotransferase, EC 2.7.1.11
   CTP + 6-O-phosphonato-beta-D-fructofuranose → H+ + CDP + 1,6-di-O-phosphonato-beta-D-fructofuranose  (cytosol)

24. Fructose-bisphosphatase, EC 3.1.3.11
   H2O + 1,6-di-O-phosphonato-beta-D-fructofuranose → Phosphate + D-fructose-6-phosphate  (cytosol)
   Genes: NZ_CP028918_1_854404_855321

25. UTP:D-fructose-6-phosphate 1-phosphotransferase, EC 2.7.1.11
   UTP + 6-O-phosphonato-beta-D-fructofuranose → H+ + UDP + 1,6-di-O-phosphonato-beta-D-fructofuranose  (cytosol)

26. ATP:D-fructose-6-phosphate 1-phosphotransferase, EC 2.7.1.11
   ATP + 6-O-phosphonato-beta-D-fructofuranose → H+ + ADP + 1,6-di-O-phosphonato-beta-D-fructofuranose  (cytosol)

27. CTP:Sedoheptulose 7-phosphate 1-phosphotransferase, EC 2.7.1.11
   CTP + Sedoheptulose7-phosphate → H+ + CDP + Sedoheptulose 1,7-bisphosphate  (cytosol)

28. CTP:D-Tagatose 6-phosphate 1-phosphotransferase, EC 2.7.1.11
   CTP + D-Tagatose 6-phosphate → H+ + CDP + D-Tagatose 1,6-biphosphate  (cytosol)

29. UTP:pyruvate 2-O-phosphotransferase, EC 2.7.1.40
   H+ + UDP + Phosphoenolpyruvate → Pyruvate + UTP  (cytosol)
   Genes: NZ_CP028918_1_3354688_3356082

30. UTP:Sedoheptulose 7-phosphate 1-phosphotransferase, EC 2.7.1.11
   UTP + Sedoheptulose7-phosphate → H+ + UDP + Sedoheptulose 1,7-bisphosphate  (cytosol)

31. UTP:D-Tagatose 6-phosphate 1-phosphotransferase, EC 2.7.1.11
   UTP + D-Tagatose 6-phosphate → H+ + UDP + D-Tagatose 1,6-biphosphate  (cytosol)

32. dATP:pyruvate 2-O-phosphotransferase, EC 2.7.1.40
   H+ + Phosphoenolpyruvate + dADP → Pyruvate + dATP  (cytosol)
   Genes: NZ_CP028918_1_3354688_3356082

33. dGTP:pyruvate 2-O-phosphotransferase, EC 2.7.1.40
   H+ + Phosphoenolpyruvate + dGDP → Pyruvate + dGTP  (cytosol)
   Genes: NZ_CP028918_1_3354688_3356082

34. NTP:pyruvate O2-phosphotransferase, EC 2.7.1.40
   H+ + Phosphoenolpyruvate + NDP → Pyruvate + NTP  (cytosol)
   Genes: NZ_CP028918_1_3354688_3356082

35. 2,3-bisphospho-D-glycerate 2-phosphohydrolase, EC 5.4.2.11, 3.1.3.13
   H2O + DPG → Phosphate + 2 H+ + 3-Phosphoglycerate  (cytosol)

36. 2-Phospho-D-glycerate 2,3-phosphomutase, EC 5.4.2.12
   2-Phospho-D-glycerate ⇌ 3-Phosphoglycerate  (cytosol)
   Genes: NZ_CP028918_1_232862_234373

37. ATP:Sedoheptulose 7-phosphate 1-phosphotransferase, EC 2.7.1.11
   ATP + Sedoheptulose7-phosphate → H+ + ADP + Sedoheptulose 1,7-bisphosphate  (cytosol)

38. ATP:D-tagatose-6-phosphate 1-phosphotransferase, EC 2.7.1.11
   ATP + D-Tagatose 6-phosphate → H+ + ADP + D-Tagatose 1,6-biphosphate  (cytosol)

39. 3-Phospho-D-erythronate hydro-lyase, EC 4.2.1.11
   3-Phospho-D-erythronate ⇌ H2O + Phosphoenol-4-deoxy-3-tetrulosonate  (cytosol)
   Genes: NZ_CP028918_1_2236791_2238062

Genes: NZ_CP028918_1_3354688_3356082, NZ_CP028918_1_2236791_2238062, NZ_CP028918_1_854404_855321, NZ_CP028918_1_1988182_1988919, NZ_CP028918_1_1634859_1633861, NZ_CP028918_1_1636116_1635121, NZ_CP028918_1_191652_190681, NZ_CP028918_1_2988069_2987092, NZ_CP028918_1_2244427_2245563, NZ_CP028918_1_232862_234373